A KEGG organism pathway
Organism: Roseibium aggregatum (Prokaryotes > Bacteria > Alphaproteobacteria > Roseibium)
Derived from the reference map by orthology, which does not show that the pathway is active here.

Reaction sequence 1:
1) Acetyl-CoA <=> Acetyl phosphate. Acetyl-CoA + Orthophosphate <=> CoA + Acetyl phosphate (R00230, EC 2.3.1.8). Catalysed by phosphate acetyltransferase: QUB73_24780.
2) Acetyl phosphate <=> Acetate. ATP + Acetate <=> ADP + Acetyl phosphate (R00315, EC 2.7.2.1). Catalysed by acetate kinase: QUB73_24785.

Reaction sequence 2 (genes listed for only part of it):
1) Acetyl-CoA => Malonyl-CoA. ATP + Acetyl-CoA + HCO3- <=> ADP + Orthophosphate + Malonyl-CoA (R00742, EC 6.4.1.2). Catalysed by acetyl-CoA carboxylase, biotin carboxylase subunit: accC (QUB73_14235); acetyl-CoA carboxylase carboxyl transferase subunit alpha: QUB73_03585; acetyl-CoA carboxylase carboxyl transferase subunit beta: accD (QUB73_01640); acetyl-CoA carboxylase biotin carboxyl carrier protein: accB (QUB73_14240).
2) Malonyl-CoA => 3-Oxopropanoate. Reaction R00740. No gene is listed for this step.
3) 3-Oxopropanoate => 3-Hydroxypropanoate. Reaction R09289. No gene is listed for this step.
4) 3-Hydroxypropanoate => 3-Hydroxypropionyl-CoA. Reaction R09286. No gene is listed for this step.
5) 3-Hydroxypropionyl-CoA => Propenoyl-CoA. Reaction R03045. No gene is listed for this step.
6) Propenoyl-CoA => Propanoyl-CoA. Reaction R00919. No gene is listed for this step.
7) Propanoyl-CoA => (S)-Methylmalonyl-CoA. Reaction R01859. No gene is listed for this step.
8) (S)-Methylmalonyl-CoA => (R)-Methylmalonyl-CoA. (R)-Methylmalonyl-CoA <=> (S)-Methylmalonyl-CoA (R02765, EC 5.1.99.1). Catalysed by methylmalonyl-CoA/ethylmalonyl-CoA epimerase: mce (QUB73_14500).
9) (R)-Methylmalonyl-CoA <=> Succinyl-CoA (R00833, EC 5.4.99.2). Catalysed by methylmalonyl-CoA mutase: QUB73_12150, scpA (QUB73_12155).
10) Succinyl-CoA => Succinate. Reaction R00406. No gene is listed for this step.
11) Succinate <=> Fumarate. Quinone + Succinate <=> Hydroquinone + Fumarate (R02164, EC 1.3.5.1). Catalysed by succinate dehydrogenase flavoprotein subunit: sdhA (QUB73_26070); succinate dehydrogenase iron-sulfur subunit: QUB73_26060; succinate dehydrogenase cytochrome b subunit: sdhC (QUB73_26080); succinate dehydrogenase membrane anchor subunit: sdhD (QUB73_26075).
12) Fumarate <=> (S)-Malate. (S)-Malate <=> Fumarate + H2O (R01082, EC 4.2.1.2). Catalysed by fumarate hydratase, class I: QUB73_17015; fumarate hydratase, class II: fumC (QUB73_14705).
13) (S)-Malate => L-Malyl-CoA. Reaction R00406. No gene is listed for this step.
14) L-Malyl-CoA <=> Acetyl-CoA + Glyoxylate (R00473, EC 4.1.3.24). Catalysed by malyl-CoA/(S)-citramalyl-CoA lyase: QUB73_15510.
15) From the product of step 6: Propanoyl-CoA => L-erythro-3-Methylmalyl-CoA. Propanoyl-CoA + Glyoxylate <=> L-erythro-3-Methylmalyl-CoA (R00934, EC 4.1.3.24). Catalysed by malyl-CoA/(S)-citramalyl-CoA lyase: QUB73_15510.
16) L-erythro-3-Methylmalyl-CoA => 2-Methylfumaryl-CoA. L-erythro-3-Methylmalyl-CoA <=> 2-Methylfumaryl-CoA + H2O (R05076, EC 4.2.1.148). Catalysed by 2-methylfumaryl-CoA hydratase: QUB73_03620.
17) 2-Methylfumaryl-CoA => 3-Methylfumaryl-CoA. Reaction R09283. No gene is listed for this step.
18) 3-Methylfumaryl-CoA => (3S)-Citramalyl-CoA. 3-Methylfumaryl-CoA + H2O <=> (3S)-Citramalyl-CoA (R09282, EC 4.2.1.153). Catalysed by 3-methylfumaryl-CoA hydratase: QUB73_10985.
19) (3S)-Citramalyl-CoA <=> Acetyl-CoA + Pyruvate (R00237, EC 4.1.3.25). Catalysed by malyl-CoA/(S)-citramalyl-CoA lyase: QUB73_15510.

Reaction sequence 3 (genes listed for only part of it):
1) Acetyl-CoA => Pyruvate. Reaction R01196 or R10866. No gene is listed for this step.
2) Pyruvate => Phosphoenolpyruvate. ATP + Pyruvate + Orthophosphate <=> AMP + Phosphoenolpyruvate + Diphosphate (R00206, EC 2.7.9.1). Catalysed by pyruvate, orthophosphate dikinase: ppdK (QUB73_12530).
3) Phosphoenolpyruvate => Oxaloacetate. Reaction R00345. No gene is listed for this step.
Alternative to steps 2-3: Pyruvate => Oxaloacetate. ATP + Pyruvate + HCO3- <=> ADP + Orthophosphate + Oxaloacetate (R00344, EC 6.4.1.1). Catalysed by pyruvate carboxylase: pyc (QUB73_02635).
4) Oxaloacetate => (S)-Malate. (S)-Malate + NAD+ <=> Oxaloacetate + NADH + H+ (R00342, EC 1.1.1.37). Catalysed by malate dehydrogenase: mdh (QUB73_25980).
5) (S)-Malate <=> Fumarate. Reaction R01082 (QUB73_17015, fumC), as in step 12 of reaction sequence 2.
6) Fumarate <=> Succinate. Reaction R02164 (sdhA, QUB73_26060, sdhC, sdhD), as in step 11 of reaction sequence 2.
7) Succinate => Succinyl-CoA. ATP + Succinate + CoA <=> ADP + Orthophosphate + Succinyl-CoA (R00405, EC 6.2.1.5). Catalysed by succinyl-CoA synthetase alpha subunit: sucD (QUB73_25970); succinyl-CoA synthetase beta subunit: sucC (QUB73_25975).
8) Succinyl-CoA => 2-Oxoglutarate. Reaction R01197. No gene is listed for this step.
9) 2-Oxoglutarate => Isocitrate. Isocitrate + NADP+ <=> 2-Oxoglutarate + CO2 + NADPH + H+ (R00267, EC 1.1.1.42). Catalysed by isocitrate dehydrogenase: QUB73_11365, QUB73_11440.
10) Isocitrate => cis-Aconitate. Isocitrate <=> cis-Aconitate + H2O (R01900, EC 4.2.1.3). Catalysed by aconitate hydratase 2 / 2-methylisocitrate dehydratase: QUB73_03320; aconitate hydratase A / 2-methylisocitrate dehydratase: acnA (QUB73_03315), acnA (QUB73_30395).
11) cis-Aconitate => Citrate. Citrate <=> cis-Aconitate + H2O (R01325, EC 4.2.1.3). Catalysed by aconitate hydratase 2 / 2-methylisocitrate dehydratase: QUB73_03320; aconitate hydratase A / 2-methylisocitrate dehydratase: acnA.
12) Citrate => (3S)-Citryl-CoA. Reaction R01322. No gene is listed for this step.
13) (3S)-Citryl-CoA => Oxaloacetate + Acetyl-CoA. Reaction R00354. No gene is listed for this step.

Further reactions:
Acetoacetyl-CoA => Acetyl-CoA. 2 Acetyl-CoA <=> CoA + Acetoacetyl-CoA (R00238, EC 2.3.1.9). Catalysed by acetyl-CoA C-acetyltransferase: QUB73_00970, QUB73_02445, QUB73_22135, QUB73_24260, QUB73_29270.
Formate + Tetrahydrofolate => 10-Formyltetrahydrofolate. Tetrahydrofolate + Formate + ATP <=> ADP + Orthophosphate + 10-Formyltetrahydrofolate (R00943, EC 6.3.4.3). Catalysed by formate--tetrahydrofolate ligase: QUB73_18495.
10-Formyltetrahydrofolate => 5,10-Methenyltetrahydrofolate. 5,10-Methenyltetrahydrofolate + H2O <=> 10-Formyltetrahydrofolate + H+ (R01655, EC 3.5.4.9). Catalysed by methylenetetrahydrofolate dehydrogenase (NADP+) / methenyltetrahydrofolate cyclohydrolase: folD (QUB73_16955).
5,10-Methenyltetrahydrofolate => 5,10-Methylenetetrahydrofolate. 5,10-Methylenetetrahydrofolate + NADP+ <=> 5,10-Methenyltetrahydrofolate + NADPH (R01220, EC 1.5.1.5). Catalysed by methylenetetrahydrofolate dehydrogenase (NADP+) / methenyltetrahydrofolate cyclohydrolase: folD.
5,10-Methylenetetrahydrofolate => 5-Methyltetrahydrofolate. 5-Methyltetrahydrofolate + NAD+ <=> 5,10-Methylenetetrahydrofolate + NADH + H+ (R07168, EC 1.5.1.54). Catalysed by methylenetetrahydrofolate reductase (NADH): metF (QUB73_11845), QUB73_18525.
Acetate => Acetyl-CoA. ATP + Acetate + CoA <=> AMP + Diphosphate + Acetyl-CoA (R00235, EC 6.2.1.1). Catalysed by acetyl-CoA synthetase: acs (QUB73_01935), QUB73_03510, QUB73_04080.

Name of this pathway: Carbon fixation pathways in prokaryotes - Roseibium aggregatum
KEGG pathway ragg00720
Class: Metabolism > Energy metabolism

Carbon fixation is an important pathway for autotrophs living in various environments. Plants and cyanobacteria fix CO2 as organic compounds using solar energy mainly by the reductive pentose phosphate cycle (also called Calvin cycle, Calvin-Benson cycle, or Calvin-Benson-Bassham cycle). There are, at least, five additional carbon fixation pathways known to exist in autotrophic bacteria and archaea, which differ in reducing compounds, energy source, and oxygen sensitivity of enzymes. (i) The reductive citric acid cycle (Arnon-Buchanan cycle) is found in microaerophiles and anaerobes, such as green sulfur bacteria. In one complete turn of this cycle, four molecules of CO2 are fixed by the enzymes that are sensitive to oxygen, resulting in the production of one molecule of oxaloacetate, which is itself an intermediate of the cycle. (ii) The reductive acetyl-CoA pathway (Wood-Ljungdahl pathway) is found in strictly anaerobic bacteria and archaea (Proteobacteria, Planctomycetes, Spirochaetes, and Euryarchaeota), some of which are methane-forming. A bifunctional enzyme, carbon monoxide dehydrogenase/acetyl-CoA synthase, catalyzes the reactions from CO2 to CO and from CO2 to a methyl group, and then to generate acetyl-CoA. (iii) The 3-hydroxypropionate bicycle is found in some green non-sulphur bacteria of the family Chloroflexaceae. In one complete turn of this bicycle, three molecules of bicarbonate are converted into one molecule of pyruvate. In addition, this bicycle provides the secondary benefit of useful intermediates for biosynthesis: acetyl-CoA, glyoxylate, and succinyl-CoA. (iv) The hydroxypropionate-hydroxybutyrate cycle is found in aerobic Crenarchaeota, Acidianus, Metallosphaera, and Sulfolobales. Some of the intermediates and the carboxylation reactions are the same as in the 3-hydroxypropionate bicycle. One complete turn of this cycle generates two molecules of acetyl-CoA, one of which is reutilized in the the cycle and the other is removed for cell material biosynthesis. (v) The dicarboxylate-hydroxybutyrate cycle was named after its intermediates: succinate (a kind of dicarboxylate) and hydroxybutyrate. This cycle has been found only in Ignicoccus hospitals, a strictly anaerobic hyperthermophilic archaea. Recent genome study suggests that this cycle may exist in Desulfurococcales (to which Ignicoccus belongs) and Thermoproteales (a taxon close to the origin of archaea). The first half of the cycle, from acetyl-CoA to succinate-CoA, corresponds to the reductive citric acid cycle and the latter half of the cycle, from succinate-CoA to two molecules of acetyl-CoA, corresponds to the hydroxypropionate-hydroxybutyrate cycle.

Modules complete in this genome:
Phosphate acetyltransferase-acetate kinase pathway, acetyl-CoA => acetate (M00579)
